Porphyrin metabolism - Halioxenophilus aromaticivorans
KEGG pathway haro00860
Organism: Halioxenophilus aromaticivorans (Prokaryotes > Bacteria > other Gammaproteobacteria > Halioxenophilus)
Projected from a reference pathway through KEGG orthologs, so not all of it need apply to this organism.
Only part of this genome's gene assignments is listed here.
Class: Metabolism > Metabolism of cofactors and vitamins

[Heme biosynthesis, plants and bacteria, glutamate => heme (module M00121, complete in this genome)]
(1) L-Glutamate => L-Glutamyl-tRNA(Glu). tRNA(Glu) + L-Glutamate + ATP <=> L-Glutamyl-tRNA(Glu) + Diphosphate + AMP (R05578, EC 6.1.1.17). Catalysed by glutamyl-tRNA synthetase: gltX (R50071_28610).
(2) L-Glutamyl-tRNA(Glu) => (S)-4-Amino-5-oxopentanoate. L-Glutamyl-tRNA(Glu) + NADPH + H+ <=> (S)-4-Amino-5-oxopentanoate + tRNA(Glu) + NADP+ (R04109, EC 1.2.1.70). Catalysed by glutamyl-tRNA reductase: hemA (R50071_36260).
(3) (S)-4-Amino-5-oxopentanoate => 5-Aminolevulinate. 5-Aminolevulinate <=> (S)-4-Amino-5-oxopentanoate (R02272, EC 5.4.3.8). Catalysed by glutamate-1-semialdehyde 2,1-aminomutase: hemL (R50071_09390).
(4) 5-Aminolevulinate => Porphobilinogen. 2 5-Aminolevulinate <=> Porphobilinogen + 2 H2O (R00036, EC 4.2.1.24). Catalysed by porphobilinogen synthase: hemB (R50071_09300).
(5) Porphobilinogen => Hydroxymethylbilane. 4 Porphobilinogen + H2O <=> Hydroxymethylbilane + 4 Ammonia (R00084, EC 2.5.1.61). Catalysed by hydroxymethylbilane synthase: hemC (R50071_45470).
(6) Hydroxymethylbilane => Uroporphyrinogen III. Hydroxymethylbilane <=> Uroporphyrinogen III + H2O (R03165, EC 4.2.1.75). Catalysed by uroporphyrinogen-III synthase: hemD (R50071_45460).
(7) Uroporphyrinogen III => Coproporphyrinogen III. Uroporphyrinogen III <=> Coproporphyrinogen III + 4 CO2 (R03197, EC 4.1.1.37). Catalysed by uroporphyrinogen decarboxylase: hemE (R50071_04000).
(8) Coproporphyrinogen III => Protoporphyrinogen IX. Coproporphyrinogen III + Oxygen <=> Protoporphyrinogen IX + 2 CO2 + 2 H2O (R03220, EC 1.3.3.3). Catalysed by coproporphyrinogen III oxidase: hemF (R50071_00420). Alternatively: Coproporphyrinogen III + 2 S-Adenosyl-L-methionine <=> Protoporphyrinogen IX + 2 CO2 + 2 L-Methionine + 2 5'-Deoxyadenosine (R06895, EC 1.3.98.3). Catalysed by oxygen-independent coproporphyrinogen III oxidase: hemN_1 (R50071_12130), hemN_2 (R50071_33220).
(9) Protoporphyrinogen IX => Protoporphyrin. Protoporphyrinogen IX + 3 Acceptor <=> Protoporphyrin + 3 Reduced acceptor (R12605, EC 1.3.99.-). Catalysed by protoporphyrinogen IX oxidase: hemJ (R50071_09410).
(10) Protoporphyrin => Heme. Protoporphyrin + Fe2+ <=> Heme + 2 H+ (R00310, EC 4.98.1.1). Catalysed by protoporphyrin/coproporphyrin ferrochelatase: hemH (R50071_26820).

[Further reactions]
  Uroporphyrinogen III => Precorrin 2. 2 S-Adenosyl-L-methionine + Uroporphyrinogen III <=> 2 S-Adenosyl-L-homocysteine + Precorrin 2 (R03194, EC 2.1.1.107). Catalysed by uroporphyrin-III C-methyltransferase: cobA (R50071_32020).
  Cob(II)yrinate a,c diamide => Adenosyl cobyrinate a,c diamide. 2 ATP + 2 Cob(II)yrinate a,c diamide + [Reduced NADPH---hemoprotein reductase] <=> 2 Triphosphate + 2 Adenosyl cobyrinate a,c diamide + [Oxidized NADPH---hemoprotein reductase] (R12184, EC 2.5.1.17). Catalysed by cob(I)alamin adenosyltransferase: cobO (R50071_21470).
  Coproporphyrin III => Fe-coproporphyrin III. Fe-coproporphyrin III + 2 H+ <=> Coproporphyrin III + Fe2+ (R11329, EC 4.99.1.9). Catalysed by protoporphyrin/coproporphyrin ferrochelatase: hemH.
  Cob(I)yrinate a,c diamide => Adenosyl cobyrinate a,c diamide. Cob(I)yrinate a,c diamide + ATP <=> Adenosyl cobyrinate a,c diamide + Triphosphate (R05220, EC 2.5.1.17). Catalysed by cob(I)alamin adenosyltransferase: cobO.
  Uroporphyrinogen I => Coproporphyrinogen I. Uroporphyrinogen I <=> Coproporphyrinogen I + 4 CO2 (R04972, EC 4.1.1.37). Catalysed by uroporphyrinogen decarboxylase: hemE.
  Heme => Heme O. Heme + H2O + trans,trans-Farnesyl diphosphate <=> Heme O + Diphosphate (R07411, EC 2.5.1.141). Catalysed by heme o synthase: cyoE_1 (R50071_00210), cyoE_2 (R50071_39140).
  Cob(I)alamin => Cobamide coenzyme. ATP + Cob(I)alamin <=> Triphosphate + Cobamide coenzyme (R01492, EC 2.5.1.17). Catalysed by cob(I)alamin adenosyltransferase: cobO.
  Cobinamide => Adenosyl cobinamide. ATP + Cobinamide <=> Triphosphate + Adenosyl cobinamide (R07268, EC 2.5.1.17). Catalysed by cob(I)alamin adenosyltransferase: cobO.

[Modules complete in this genome]
  Heme biosynthesis, plants and bacteria, glutamate => heme (M00121)
